A KEGG organism pathway
Organism: Panicum hallii (Hall's panicgrass) (Eukaryotes > Plants > Monocots > Grass family)
Projected from a reference pathway through KEGG orthologs, so not all of it need apply to this organism.

## Reaction sequence 1
1) L-Leucine <=> 4-Methyl-2-oxopentanoate. L-Leucine + 2-Oxoglutarate <=> 4-Methyl-2-oxopentanoate + L-Glutamate (R01090, EC 2.6.1.42). Catalysed by branched-chain amino acid aminotransferase: 112872594, 112874239, 112878162, 112901472.
2) 4-Methyl-2-oxopentanoate + Enzyme N6-(lipoyl)lysine => [Dihydrolipoyllysine-residue (2-methylpropanoyl)transferase] S-(3-methylbutanoyl)dihydrolipoyllysine. 4-Methyl-2-oxopentanoate + Thiamin diphosphate <=> 3-Methyl-1-hydroxybutyl-ThPP + CO2 (R07601, EC 1.2.4.4). Catalysed by 2-oxoisovalerate dehydrogenase E1 component subunit alpha: 112884813; 2-oxoisovalerate dehydrogenase E1 component subunit beta: 112880675. Then: 3-Methyl-1-hydroxybutyl-ThPP + Enzyme N6-(lipoyl)lysine <=> [Dihydrolipoyllysine-residue (2-methylpropanoyl)transferase] S-(3-methylbutanoyl)dihydrolipoyllysine + Thiamin diphosphate (R07602, EC 1.2.4.4). Catalysed by 2-oxoisovalerate dehydrogenase E1 component subunit alpha: 112884813; 2-oxoisovalerate dehydrogenase E1 component subunit beta: 112880675.
3) [Dihydrolipoyllysine-residue (2-methylpropanoyl)transferase] S-(3-methylbutanoyl)dihydrolipoyllysine => 3-Methylbutanoyl-CoA + Enzyme N6-(dihydrolipoyl)lysine. 3-Methylbutanoyl-CoA + Enzyme N6-(dihydrolipoyl)lysine <=> CoA + [Dihydrolipoyllysine-residue (2-methylpropanoyl)transferase] S-(3-methylbutanoyl)dihydrolipoyllysine (R04097, EC 2.3.1.168). Catalysed by 2-oxoisovalerate dehydrogenase E2 component (dihydrolipoyl transacylase): 112894663.
4) Enzyme N6-(dihydrolipoyl)lysine => Enzyme N6-(lipoyl)lysine. Enzyme N6-(dihydrolipoyl)lysine + NAD+ <=> Enzyme N6-(lipoyl)lysine + NADH + H+ (R07618, EC 1.8.1.4). Catalysed by dihydrolipoyl dehydrogenase: 112885869, 112886312, 112894117, 112895328.
5) From the product of step 3: 3-Methylbutanoyl-CoA => 3-Methylcrotonyl-CoA. 3-Methylbutanoyl-CoA + FAD <=> 3-Methylcrotonyl-CoA + FADH2 (R04095, EC 1.3.8.4, 1.3.8.7). Catalysed by acyl-CoA dehydrogenase: 112881815; isovaleryl-CoA dehydrogenase: 112885054.
6) 3-Methylcrotonyl-CoA => 3-Methylglutaconyl-CoA. ATP + 3-Methylcrotonyl-CoA + HCO3- <=> ADP + Orthophosphate + 3-Methylglutaconyl-CoA (R04138, EC 6.4.1.4). Catalysed by 3-methylcrotonyl-CoA carboxylase alpha subunit: 112885828; 3-methylcrotonyl-CoA carboxylase beta subunit: 112897100.
7) 3-Methylglutaconyl-CoA <=> (S)-3-Hydroxy-3-methylglutaryl-CoA. (S)-3-Hydroxy-3-methylglutaryl-CoA <=> 3-Methylglutaconyl-CoA + H2O (R02085, EC 4.2.1.18). Catalysed by methylglutaconyl-CoA hydratase: 112873772.
8) (S)-3-Hydroxy-3-methylglutaryl-CoA => Acetoacetate. (S)-3-Hydroxy-3-methylglutaryl-CoA <=> Acetyl-CoA + Acetoacetate (R01360, EC 4.1.3.4). Catalysed by hydroxymethylglutaryl-CoA lyase: 112884498, 112893460, 112902375.

## Further reactions
* 3-Methyl-2-oxobutanoic acid + Thiamin diphosphate => 2-Methyl-1-hydroxypropyl-ThPP. 3-Methyl-2-oxobutanoic acid + Thiamin diphosphate <=> 2-Methyl-1-hydroxypropyl-ThPP + CO2 (R07599, EC 1.2.4.4). Catalysed by 2-oxoisovalerate dehydrogenase E1 component subunit alpha: 112884813; 2-oxoisovalerate dehydrogenase E1 component subunit beta: 112880675.
* 2-Methyl-1-hydroxypropyl-ThPP + Enzyme N6-(lipoyl)lysine <=> [Dihydrolipoyllysine-residue (2-methylpropanoyl)transferase] S-(2-methylpropanoyl)dihydrolipoyllysine + Thiamin diphosphate (R07600, EC 1.2.4.4). Catalysed by 2-oxoisovalerate dehydrogenase E1 component subunit alpha: 112884813; 2-oxoisovalerate dehydrogenase E1 component subunit beta: 112880675.
* (S)-3-Methyl-2-oxopentanoic acid + Thiamin diphosphate => 2-Methyl-1-hydroxybutyl-ThPP. (S)-3-Methyl-2-oxopentanoic acid + Thiamin diphosphate <=> 2-Methyl-1-hydroxybutyl-ThPP + CO2 (R07603, EC 1.2.4.4). Catalysed by 2-oxoisovalerate dehydrogenase E1 component subunit alpha: 112884813; 2-oxoisovalerate dehydrogenase E1 component subunit beta: 112880675.
* Enzyme N6-(lipoyl)lysine + 2-Methyl-1-hydroxybutyl-ThPP => [Dihydrolipoyllysine-residue (2-methylpropanoyl)transferase] S-(2-methylbutanoyl)dihydrolipoyllysine + Thiamin diphosphate. 2-Methyl-1-hydroxybutyl-ThPP + Enzyme N6-(lipoyl)lysine <=> [Dihydrolipoyllysine-residue (2-methylpropanoyl)transferase] S-(2-methylbutanoyl)dihydrolipoyllysine + Thiamin diphosphate (R07604, EC 1.2.4.4). Catalysed by 2-oxoisovalerate dehydrogenase E1 component subunit alpha: 112884813; 2-oxoisovalerate dehydrogenase E1 component subunit beta: 112880675.
* [Dihydrolipoyllysine-residue (2-methylpropanoyl)transferase] S-(2-methylbutanoyl)dihydrolipoyllysine => (S)-2-Methylbutanoyl-CoA + Enzyme N6-(dihydrolipoyl)lysine. (S)-2-Methylbutanoyl-CoA + Enzyme N6-(dihydrolipoyl)lysine <=> CoA + [Dihydrolipoyllysine-residue (2-methylpropanoyl)transferase] S-(2-methylbutanoyl)dihydrolipoyllysine (R03174, EC 2.3.1.168). Catalysed by 2-oxoisovalerate dehydrogenase E2 component (dihydrolipoyl transacylase): 112894663.
* (S)-2-Methylbutanoyl-CoA => 2-Methylbut-2-enoyl-CoA. (S)-2-Methylbutanoyl-CoA + Acceptor <=> 2-Methylbut-2-enoyl-CoA + Reduced acceptor (R03172, EC 1.3.8.7). Catalysed by acyl-CoA dehydrogenase: 112881815.
* 2-Methylbut-2-enoyl-CoA => (2S,3S)-3-Hydroxy-2-methylbutanoyl-CoA. (2S,3S)-3-Hydroxy-2-methylbutanoyl-CoA <=> 2-Methylbut-2-enoyl-CoA + H2O (R04204, EC 4.2.1.17). Catalysed by enoyl-CoA hydratase: 112875413.
* 2-Methylacetoacetyl-CoA => Propanoyl-CoA + Acetyl-CoA. Propanoyl-CoA + Acetyl-CoA <=> CoA + 2-Methylacetoacetyl-CoA (R00927, EC 2.3.1.16). Catalysed by acetyl-CoA acyltransferase 1: 112877418, 112892601.
* Acetyl-CoA <=> Acetoacetyl-CoA. 2 Acetyl-CoA <=> CoA + Acetoacetyl-CoA (R00238, EC 2.3.1.16, 2.3.1.9). Catalysed by acetyl-CoA C-acetyltransferase: 112879457, 112884839, 112892287; acetyl-CoA acyltransferase 1: 112877418, 112892601.
* Acetyl-CoA + Acetoacetyl-CoA => (S)-3-Hydroxy-3-methylglutaryl-CoA. (S)-3-Hydroxy-3-methylglutaryl-CoA + CoA <=> Acetyl-CoA + H2O + Acetoacetyl-CoA (R01978, EC 2.3.3.10). Catalysed by hydroxymethylglutaryl-CoA synthase: 112874348, 112880617.
* [Dihydrolipoyllysine-residue (2-methylpropanoyl)transferase] S-(2-methylpropanoyl)dihydrolipoyllysine => 2-Methylpropanoyl-CoA + Enzyme N6-(dihydrolipoyl)lysine. 2-Methylpropanoyl-CoA + Enzyme N6-(dihydrolipoyl)lysine <=> CoA + [Dihydrolipoyllysine-residue (2-methylpropanoyl)transferase] S-(2-methylpropanoyl)dihydrolipoyllysine (R02662, EC 2.3.1.168). Catalysed by 2-oxoisovalerate dehydrogenase E2 component (dihydrolipoyl transacylase): 112894663.
* 2-Methylpropanoyl-CoA => 2-Methylprop-2-enoyl-CoA. 2-Methylpropanoyl-CoA + Acceptor <=> 2-Methylprop-2-enoyl-CoA + Reduced acceptor (R02661, EC 1.3.8.7). Catalysed by acyl-CoA dehydrogenase: 112881815.
* 2-Methylprop-2-enoyl-CoA => (S)-3-Hydroxyisobutyryl-CoA. 2-Methylprop-2-enoyl-CoA + H2O <=> (S)-3-Hydroxyisobutyryl-CoA (R04224, EC 4.2.1.17). Catalysed by enoyl-CoA hydratase: 112875413.
* (S)-3-Hydroxyisobutyryl-CoA => (S)-3-Hydroxyisobutyrate. (S)-3-Hydroxyisobutyryl-CoA + H2O <=> CoA + (S)-3-Hydroxyisobutyrate (R05064, EC 3.1.2.4). Catalysed by 3-hydroxyisobutyryl-CoA hydrolase: 112874612, 112876148, 112888931, 112891604, 112902668, 112902669.
* (S)-3-Hydroxyisobutyrate <=> (S)-Methylmalonate semialdehyde. (S)-3-Hydroxyisobutyrate + NAD+ <=> (S)-Methylmalonate semialdehyde + NADH + H+ (R05066, EC 1.1.1.31). Catalysed by 3-hydroxyisobutyrate dehydrogenase: 112895409; 3-hydroxyisobutyrate/3-hydroxypropionate dehydrogenase: 112890753.
* (S)-Methylmalonate semialdehyde => Methylmalonate. (S)-Methylmalonate semialdehyde + NAD+ + H2O <=> Methylmalonate + NADH + H+ (R03869, EC 1.2.1.3). Catalysed by aldehyde dehydrogenase (NAD+): 112886472, 112888498, 112888778, 112889437, 112898710, 112902359; aldehyde dehydrogenase family 7 member A1: 112879547.
* Methylmalonate => (R)-Methylmalonyl-CoA. Methylmalonate + CoA + ATP <=> (R)-Methylmalonyl-CoA + AMP + Diphosphate (R03383, EC 6.2.1.-). Catalysed by malonyl-CoA/methylmalonyl-CoA synthetase: 112893888.
* 3-Methylcrotonyl-CoA <=> 3-Hydroxyisovaleryl-CoA. 3-Hydroxyisovaleryl-CoA <=> 3-Methylcrotonyl-CoA + H2O (R04137, EC 4.2.1.17). Catalysed by enoyl-CoA hydratase: 112875413.
* L-Valine <=> 3-Methyl-2-oxobutanoic acid. L-Valine + 2-Oxoglutarate <=> 3-Methyl-2-oxobutanoic acid + L-Glutamate (R01214, EC 2.6.1.42). Catalysed by branched-chain amino acid aminotransferase: 112872594, 112874239, 112878162, 112901472.
* (R)-3-Amino-2-methylpropanoate <=> 2-Methyl-3-oxopropanoate. (R)-3-Amino-2-methylpropanoate + Pyruvate <=> 2-Methyl-3-oxopropanoate + L-Alanine (R02050, EC 2.6.1.40). Catalysed by alanine-glyoxylate transaminase / (R)-3-amino-2-methylpropionate-pyruvate transaminase: 112872622, 112877983, 112884662.
* 2-Methyl-3-oxopropanoate => Propanoyl-CoA. 2-Methyl-3-oxopropanoate + CoA + NAD+ <=> Propanoyl-CoA + CO2 + NADH + H+ (R00922, EC 1.2.1.27). Catalysed by malonate-semialdehyde dehydrogenase (acetylating) / methylmalonate-semialdehyde dehydrogenase: 112881695.
* L-Isoleucine <=> (S)-3-Methyl-2-oxopentanoic acid. L-Isoleucine + 2-Oxoglutarate <=> (S)-3-Methyl-2-oxopentanoic acid + L-Glutamate (R02199, EC 2.6.1.42). Catalysed by branched-chain amino acid aminotransferase: 112872594, 112874239, 112878162, 112901472.

This pathway is Valine, leucine and isoleucine degradation - Panicum hallii (Hall's panicgrass).
KEGG pathway phai00280
Class: Metabolism > Amino acid metabolism

## Modules complete in this genome
* Leucine degradation, leucine => acetoacetate + acetyl-CoA (M00036)
